Sulfate assimilation in Neurospora tetrasperma FGSC 2508

Class: Sulfur metabolism. Proteins placed by automatic annotation (unreviewed entries).

Member: adenylyl-sulfate kinase (EC 2.7.1.25); sulfate adenylyltransferase (EC 2.7.7.4). Genes: MET3 (NEUTE1DRAFT_118529, F8N3R9)
  adenosine 5'-phosphosulfate + ATP = 3'-phosphoadenylyl sulfate + ADP + H(+) [RHEA:24152]
  sulfate + ATP + H(+) = adenosine 5'-phosphosulfate + diphosphate [RHEA:18133]
